A KEGG organism pathway
Organism: Nitrosopumilus piranensis (Prokaryotes > Archaea > Nitrososphaerota > Nitrosopumilus)
The steps and any description are KEGG's general ones. This genome's genes are matched to them by orthology.
Only part of this genome's gene assignments is listed here.

[Reactions]
* L-Methionine => S-Adenosyl-L-methionine. Orthophosphate + Diphosphate + S-Adenosyl-L-methionine <=> ATP + L-Methionine + H2O (R00177, EC 2.5.1.6). Catalysed by S-adenosylmethionine synthetase: metK (NPIRD3C_0137).
* 3-Dehydroshikimate => 3,5-Dehydroshikimate. 3-Dehydroshikimate + NADP+ <=> 3,5-Dehydroshikimate + NADPH + H+ (R12885, EC 1.1.1.25). Catalysed by shikimate dehydrogenase: aroE (NPIRD3C_1724).

This pathway is Biosynthesis of various plant secondary metabolites - Nitrosopumilus piranensis.
KEGG pathway nid00999
Class: Metabolism > Biosynthesis of other secondary metabolites
